Organism: Vagococcus vulneris. Proteins placed by automatic annotation (unreviewed entries).

Sub-pathway: D-alanine from L-alanine
Step 1 of 1: alanine racemase (EC 5.1.1.1). Genes: CBF37_01450 (A0A430A2P1)
  L-alanine = D-alanine [RHEA:20249]

Pathway: D-alanine biosynthesis (amino-acid biosynthesis) in Vagococcus vulneris.
